DNA replication in Mucilaginibacter limnophilus

Class: Genetic information processing. Proteins placed by automatic annotation (unreviewed entries).

Member: ribonucleoside-diphosphate reductase (EC 1.17.4.1). Genes: EOD41_08635 (A0A3S2V9I5), EOD41_08630 (A0A437MWN5)
  a 2'-deoxyribonucleoside 5'-diphosphate + [thioredoxin]-disulfide + H2O = a ribonucleoside 5'-diphosphate + [thioredoxin]-dithiol [RHEA:23252]
